Clusters of the STRING functional association network
Organism: Loktanella salsilacus
Each line gives the genes, then the name.

SFK88653.1 (Hypothetical protein); SFK88667.1 (Protein of unknown function); SFK88682.1 (Hypothetical protein); SFK98976.1 (Phage integrase family protein); SFK99010.1 (Hypothetical protein); SFL21776.1 (Hypothetical protein); SFL28789.1 (TIGR02453 family protein); SFL28807.1 (Uncharacterized NAD(P)/FAD-binding protein YdhS); SFL46560.1 (Metal-dependent hydrolase, endonuclease/exonuclease/phosphatase family); SFL46584.1 (Hypothetical protein); SFL48486.1 (Site-specific recombinase XerD); SFL58419.1 (Predicted dehydrogenase) -> Mixed, incl. Integrase-like, catalytic domain superfamily, and Hydroxyacylglutathione hydrolase activity
SFK98976.1 (Phage integrase family protein); SFK99010.1 (Hypothetical protein); SFL28789.1 (TIGR02453 family protein); SFL28807.1 (Uncharacterized NAD(P)/FAD-binding protein YdhS); SFL46560.1 (Metal-dependent hydrolase, endonuclease/exonuclease/phosphatase family); SFL46584.1 (Hypothetical protein); SFL58419.1 (Predicted dehydrogenase) -> Mixed, incl. Hydroxyacylglutathione hydrolase activity, and NADP oxidoreductase coenzyme F420-dependent
SFK88653.1 (Hypothetical protein); SFK88667.1 (Protein of unknown function); SFK88682.1 (Hypothetical protein); SFL21776.1 (Hypothetical protein); SFL48486.1 (Site-specific recombinase XerD) -> Mixed, incl. Integrase activity, and Nucleotide-excision repair
SFK97588.1 (Rubrerythrin); SFK97601.1 (OST-HTH/LOTUS domain-containing protein); SFK97615.1 (Peroxiredoxin); SFK97625.1 (Hypothetical protein); SFK97655.1 (Peptidase inhibitor I78 family protein); SFK97669.1 (Peptidase inhibitor I78 family protein) -> Mixed, incl. Proteinase inhibitor I78, and Ccc1 family
SFK74664.1 (Putative SOS response-associated peptidase YedK); SFK88710.1 (Hypothetical protein); SFK88727.1 (Hypothetical protein); SFK88742.1 (Phage integrase family protein); SFK88758.1 (Hypothetical protein); SFL42561.1 (Hypothetical protein); SFL55223.1 (Hypothetical protein); SFL58369.1 (Hypothetical protein); SFL58391.1 (Site-specific recombinase XerD); SFL65565.1 (Hypothetical protein); SFL65590.1 (Putative SOS response-associated peptidase YedK) -> Mixed, incl. protein-DNA covalent cross-linking, and Integrase-like, catalytic domain superfamily
SFK74664.1 (Putative SOS response-associated peptidase YedK); SFL42561.1 (Hypothetical protein); SFL55223.1 (Hypothetical protein); SFL65565.1 (Hypothetical protein); SFL65590.1 (Putative SOS response-associated peptidase YedK) -> protein-DNA covalent cross-linking, and DNA integration
SFK88548.1 (Part of AAA domain-containing protein); SFK88564.1 (Protein of unknown function); SFK88578.1 (Hypothetical protein); SFK88589.1 (Hypothetical protein); SFK88600.1 (Hypothetical protein); SFK88614.1 (HNH endonuclease); SFK84608.1 (AAA domain-containing protein); SFK90730.1 (Putative ATP-dependent endonuclease of the OLD family); SFK90782.1 (Hypothetical protein); SFK90803.1 (UPF0176 protein); SFL08722.1 (Methyltransferase); SFL08741.1 ((2-(2, 4-dihydroxy-6-methylphenyl)-2-oxoethyl)-4-hydroxy-2-pyrone synt); SFL38532.1 (Hypothetical protein); SFL38551.1 (Hypothetical protein); SFL38571.1 (HsdM N-terminal domain-containing protein); SFL38611.1 (N-6 DNA Methylase); SFL38628.1 (Type I restriction enzyme, S subunit); SFL38646.1 (Type I restriction enzyme, R subunit); SFL38664.1 (Hypothetical protein); SFL38682.1 (Hypothetical protein); SFL38699.1 (Hypothetical protein); SFL43953.1 (5-methylcytosine-specific restriction enzyme subunit McrC); SFL43971.1 (Hypothetical protein); SFL43985.1 (Hypothetical protein); SFL43879.1 (PD-(D/E)XK nuclease superfamily protein); SFL43897.1 (ATP-dependent exoDNAse (exonuclease V) beta subunit (contains helicase); SFL43915.1 (Hypothetical protein); SFL43935.1 (5-methylcytosine-specific restriction enzyme B); SFL48530.1 (Hypothetical protein); SFL48549.1 (Hypothetical protein); SFL48569.1 (Type I restriction enzyme M protein); SFL48585.1 (Type I restriction enzyme, R subunit); SFL48601.1 (Site-specific recombinase XerD); SFL48621.1 (MgsA AAA+ ATPase C terminal); SFL48630.1 (Hypothetical protein); SFL48648.1 (Hypothetical protein); SFL48665.1 (iron(III) transport system substrate-binding protein); SFL48684.1 (Two-component system, OmpR family, sensor histidine kinase TctE); SFL48702.1 (Two-component system, OmpR family, response regulator TctD); SFL48721.1 (Putative tricarboxylic transport membrane protein); SFL48737.1 (Putative tricarboxylic transport membrane protein); SFL48755.1 (Putative tricarboxylic transport membrane protein); SFL56615.1 (Transcriptional regulator, ArsR family); SFL56635.1 (Predicted permease); SFL56655.1 (Helix-turn-helix); SFL63921.1 (Glutathione S-transferase); SFL65397.1 (KAP family P-loop domain-containing protein); SFL65445.1 (AAA domain-containing protein, putative AbiEii toxin, Type IV TA syste); SFL65469.1 (Superfamily I DNA and/or RNA helicase); recD2 (Exodeoxyribonuclease V alpha subunit); SFL71391.1 (Site-specific DNA recombinase); SFL71411.1 (Hypothetical protein); SFL71433.1 (Hypothetical protein); SFL71451.1 (Exonuclease); SFL71470.1 (Fic family protein); SFL71490.1 (Calcineurin-like phosphoesterase superfamily protein) -> Mixed, incl. DNA modification, and Nuclease
SFK88548.1 (Part of AAA domain-containing protein); SFK88564.1 (Protein of unknown function); SFK88578.1 (Hypothetical protein); SFK88589.1 (Hypothetical protein); SFK88600.1 (Hypothetical protein); SFK88614.1 (HNH endonuclease); SFK84608.1 (AAA domain-containing protein); SFK90730.1 (Putative ATP-dependent endonuclease of the OLD family); SFK90782.1 (Hypothetical protein); SFK90803.1 (UPF0176 protein); SFL08722.1 (Methyltransferase); SFL08741.1 ((2-(2, 4-dihydroxy-6-methylphenyl)-2-oxoethyl)-4-hydroxy-2-pyrone synt); SFL38532.1 (Hypothetical protein); SFL38551.1 (Hypothetical protein); SFL38571.1 (HsdM N-terminal domain-containing protein); SFL38611.1 (N-6 DNA Methylase); SFL38628.1 (Type I restriction enzyme, S subunit); SFL38646.1 (Type I restriction enzyme, R subunit); SFL38664.1 (Hypothetical protein); SFL38682.1 (Hypothetical protein); SFL38699.1 (Hypothetical protein); SFL48530.1 (Hypothetical protein); SFL48549.1 (Hypothetical protein); SFL48569.1 (Type I restriction enzyme M protein); SFL48585.1 (Type I restriction enzyme, R subunit); SFL48601.1 (Site-specific recombinase XerD); SFL48621.1 (MgsA AAA+ ATPase C terminal); SFL48630.1 (Hypothetical protein); SFL48648.1 (Hypothetical protein); SFL48665.1 (iron(III) transport system substrate-binding protein); SFL48684.1 (Two-component system, OmpR family, sensor histidine kinase TctE); SFL48702.1 (Two-component system, OmpR family, response regulator TctD); SFL48721.1 (Putative tricarboxylic transport membrane protein); SFL48737.1 (Putative tricarboxylic transport membrane protein); SFL48755.1 (Putative tricarboxylic transport membrane protein); SFL56615.1 (Transcriptional regulator, ArsR family); SFL56635.1 (Predicted permease); SFL56655.1 (Helix-turn-helix); SFL63921.1 (Glutathione S-transferase); SFL65397.1 (KAP family P-loop domain-containing protein); SFL65445.1 (AAA domain-containing protein, putative AbiEii toxin, Type IV TA syste); SFL65469.1 (Superfamily I DNA and/or RNA helicase) -> Mostly uncharacterized, incl. DNA modification, and AAA ATPase domain
SFK90730.1 (Putative ATP-dependent endonuclease of the OLD family); SFK90782.1 (Hypothetical protein); SFK90803.1 (UPF0176 protein); SFL08722.1 (Methyltransferase); SFL08741.1 ((2-(2, 4-dihydroxy-6-methylphenyl)-2-oxoethyl)-4-hydroxy-2-pyrone synt); SFL38532.1 (Hypothetical protein); SFL38551.1 (Hypothetical protein); SFL38571.1 (HsdM N-terminal domain-containing protein); SFL38611.1 (N-6 DNA Methylase); SFL38628.1 (Type I restriction enzyme, S subunit); SFL38646.1 (Type I restriction enzyme, R subunit); SFL38664.1 (Hypothetical protein); SFL38682.1 (Hypothetical protein); SFL38699.1 (Hypothetical protein); SFL48530.1 (Hypothetical protein); SFL48549.1 (Hypothetical protein); SFL48569.1 (Type I restriction enzyme M protein); SFL48585.1 (Type I restriction enzyme, R subunit); SFL48601.1 (Site-specific recombinase XerD); SFL48621.1 (MgsA AAA+ ATPase C terminal); SFL48630.1 (Hypothetical protein); SFL48648.1 (Hypothetical protein); SFL48665.1 (iron(III) transport system substrate-binding protein); SFL48684.1 (Two-component system, OmpR family, sensor histidine kinase TctE); SFL48702.1 (Two-component system, OmpR family, response regulator TctD); SFL48721.1 (Putative tricarboxylic transport membrane protein); SFL48737.1 (Putative tricarboxylic transport membrane protein); SFL48755.1 (Putative tricarboxylic transport membrane protein); SFL56615.1 (Transcriptional regulator, ArsR family); SFL56635.1 (Predicted permease); SFL56655.1 (Helix-turn-helix); SFL63921.1 (Glutathione S-transferase); SFL65397.1 (KAP family P-loop domain-containing protein); SFL65445.1 (AAA domain-containing protein, putative AbiEii toxin, Type IV TA syste); SFL65469.1 (Superfamily I DNA and/or RNA helicase) -> Mixed, incl. DNA modification, and AAA ATPase domain
SFK90730.1 (Putative ATP-dependent endonuclease of the OLD family); SFL08722.1 (Methyltransferase); SFL08741.1 ((2-(2, 4-dihydroxy-6-methylphenyl)-2-oxoethyl)-4-hydroxy-2-pyrone synt); SFL38532.1 (Hypothetical protein); SFL38551.1 (Hypothetical protein); SFL38571.1 (HsdM N-terminal domain-containing protein); SFL38611.1 (N-6 DNA Methylase); SFL38628.1 (Type I restriction enzyme, S subunit); SFL38646.1 (Type I restriction enzyme, R subunit); SFL38664.1 (Hypothetical protein); SFL38682.1 (Hypothetical protein); SFL38699.1 (Hypothetical protein); SFL48569.1 (Type I restriction enzyme M protein); SFL48585.1 (Type I restriction enzyme, R subunit); SFL65397.1 (KAP family P-loop domain-containing protein); SFL65445.1 (AAA domain-containing protein, putative AbiEii toxin, Type IV TA syste); SFL65469.1 (Superfamily I DNA and/or RNA helicase) -> Mixed, incl. DNA modification, and AAA ATPase domain
SFK72514.1 (Uncharacterized conserved protein, UPF0335 family); SFK72865.1 (Hypothetical protein); SFK72880.1 (NADH:ubiquinone oxidoreductase subunit); SFK72897.1 (Enamine deaminase RidA, house cleaning of reactive enamine intermediat); SFK72915.1 (Hypothetical protein); bamD (Beta-barrel assembly machine subunit BamD); bamA (Beta-barrel assembly machine subunit BamA); SFK86311.1 ([LSU ribosomal protein L11P]-lysine N-methyltransferase); SFK92274.1 (AraC family transcriptional regulator, regulatory protein of adaptativ); SFK96383.1 (Hypothetical protein); lysS (lysyl-tRNA synthetase, class I); SFK97066.1 (Hypothetical protein); SFK97078.1 (Glutamate--cysteine ligase); SFK97109.1 (16S rRNA (uracil1498-N3)-methyltransferase); SFL03748.1 (Beta-barrel assembly machine subunit BamE); SFL01766.1 (Outer membrane protein assembly factor BamB, contains PQQ-like beta-pr); SFL12772.1 (DNA-nicking endonuclease, Smr domain); SFL12789.1 (Membrane-bound lytic murein transglycosylase A); SFL12805.1 (Predicted lipid-binding transport protein, Tim44 family); SFL12819.1 (UPF0716 protein FxsA); rpoD (RNA polymerase, sigma 70 subunit, RpoD); rpoH (RNA polymerase, sigma 32 subunit, RpoH); SFL20824.1 (Transcriptional regulator, CarD family); gshB (Glutathione synthase); SFL23608.1 (Putative endonuclease); rsmI (16S rRNA (cytidine1402-2'-O)-methyltransferase); SFL23636.1 (Amino acid/amide ABC transporter substrate-binding protein, HAAT famil); glnD (UTP--GlnB (protein PII) uridylyltransferase, GlnD); murJ (Putative peptidoglycan lipid II flippase); SFL35735.1 (GcrA cell cycle regulator); SFL37579.1 (RNA polymerase, sigma 32 subunit, RpoH); SFL37740.1 (Ferrous-iron efflux pump FieF); SFL37762.1 (SH3-like domain-containing protein); SFL37807.1 (Hypothetical protein); SFL51381.1 (Hypothetical protein) -> Mixed, incl. Protein insertion into membrane, and RNA polymerase sigma-70
SFK90730.1 (Putative ATP-dependent endonuclease of the OLD family); SFL38532.1 (Hypothetical protein); SFL38551.1 (Hypothetical protein); SFL38571.1 (HsdM N-terminal domain-containing protein); SFL38611.1 (N-6 DNA Methylase); SFL38628.1 (Type I restriction enzyme, S subunit); SFL38646.1 (Type I restriction enzyme, R subunit); SFL38664.1 (Hypothetical protein); SFL38682.1 (Hypothetical protein); SFL38699.1 (Hypothetical protein); SFL48569.1 (Type I restriction enzyme M protein); SFL48585.1 (Type I restriction enzyme, R subunit) -> Mixed, incl. DNA modification, and AAA ATPase domain
SFL38571.1 (HsdM N-terminal domain-containing protein); SFL38611.1 (N-6 DNA Methylase); SFL38628.1 (Type I restriction enzyme, S subunit); SFL38646.1 (Type I restriction enzyme, R subunit); SFL48569.1 (Type I restriction enzyme M protein); SFL48585.1 (Type I restriction enzyme, R subunit) -> DNA modification
SFK72514.1 (Uncharacterized conserved protein, UPF0335 family); bamD (Beta-barrel assembly machine subunit BamD); bamA (Beta-barrel assembly machine subunit BamA); SFK92274.1 (AraC family transcriptional regulator, regulatory protein of adaptativ); SFK96383.1 (Hypothetical protein); lysS (lysyl-tRNA synthetase, class I); SFL03748.1 (Beta-barrel assembly machine subunit BamE); SFL01766.1 (Outer membrane protein assembly factor BamB, contains PQQ-like beta-pr); SFL12772.1 (DNA-nicking endonuclease, Smr domain); SFL12789.1 (Membrane-bound lytic murein transglycosylase A); SFL12805.1 (Predicted lipid-binding transport protein, Tim44 family); SFL12819.1 (UPF0716 protein FxsA); rpoD (RNA polymerase, sigma 70 subunit, RpoD); rpoH (RNA polymerase, sigma 32 subunit, RpoH); SFL20824.1 (Transcriptional regulator, CarD family); SFL35735.1 (GcrA cell cycle regulator); SFL37579.1 (RNA polymerase, sigma 32 subunit, RpoH); SFL37740.1 (Ferrous-iron efflux pump FieF); SFL37762.1 (SH3-like domain-containing protein); SFL37807.1 (Hypothetical protein); SFL51381.1 (Hypothetical protein) -> Mixed, incl. Protein insertion into membrane, and RNA polymerase sigma-70
SFL48530.1 (Hypothetical protein); SFL48549.1 (Hypothetical protein); SFL48601.1 (Site-specific recombinase XerD); SFL48621.1 (MgsA AAA+ ATPase C terminal); SFL48630.1 (Hypothetical protein); SFL48648.1 (Hypothetical protein); SFL48665.1 (iron(III) transport system substrate-binding protein); SFL48684.1 (Two-component system, OmpR family, sensor histidine kinase TctE); SFL48702.1 (Two-component system, OmpR family, response regulator TctD); SFL48721.1 (Putative tricarboxylic transport membrane protein); SFL48737.1 (Putative tricarboxylic transport membrane protein); SFL48755.1 (Putative tricarboxylic transport membrane protein) -> Mixed, incl. Two-component regulatory system, and MgsA AAA+ ATPase C terminal
SFL48530.1 (Hypothetical protein); SFL48549.1 (Hypothetical protein); SFL48601.1 (Site-specific recombinase XerD); SFL48621.1 (MgsA AAA+ ATPase C terminal); SFL48630.1 (Hypothetical protein); SFL48648.1 (Hypothetical protein) -> Mixed, incl. MgsA AAA+ ATPase C terminal, and tRNA endonuclease-like domain superfamily
SFK72514.1 (Uncharacterized conserved protein, UPF0335 family); bamD (Beta-barrel assembly machine subunit BamD); bamA (Beta-barrel assembly machine subunit BamA); SFK92274.1 (AraC family transcriptional regulator, regulatory protein of adaptativ); SFK96383.1 (Hypothetical protein); lysS (lysyl-tRNA synthetase, class I); SFL03748.1 (Beta-barrel assembly machine subunit BamE); SFL01766.1 (Outer membrane protein assembly factor BamB, contains PQQ-like beta-pr); rpoD (RNA polymerase, sigma 70 subunit, RpoD); rpoH (RNA polymerase, sigma 32 subunit, RpoH); SFL20824.1 (Transcriptional regulator, CarD family); SFL35735.1 (GcrA cell cycle regulator); SFL37579.1 (RNA polymerase, sigma 32 subunit, RpoH); SFL51381.1 (Hypothetical protein) -> Mixed, incl. Protein insertion into membrane, and RNA polymerase sigma-70
SFL48665.1 (iron(III) transport system substrate-binding protein); SFL48684.1 (Two-component system, OmpR family, sensor histidine kinase TctE); SFL48702.1 (Two-component system, OmpR family, response regulator TctD); SFL48721.1 (Putative tricarboxylic transport membrane protein); SFL48737.1 (Putative tricarboxylic transport membrane protein); SFL48755.1 (Putative tricarboxylic transport membrane protein) -> Mixed, incl. Two-component sensor kinase N-terminal, and Iron ion homeostasis
SFK72514.1 (Uncharacterized conserved protein, UPF0335 family); bamD (Beta-barrel assembly machine subunit BamD); bamA (Beta-barrel assembly machine subunit BamA); SFK96383.1 (Hypothetical protein); lysS (lysyl-tRNA synthetase, class I); SFL03748.1 (Beta-barrel assembly machine subunit BamE); SFL01766.1 (Outer membrane protein assembly factor BamB, contains PQQ-like beta-pr); SFL51381.1 (Hypothetical protein) -> Protein insertion into membrane, and dephospho-CoA kinase activity
SFK88548.1 (Part of AAA domain-containing protein); SFK88564.1 (Protein of unknown function); SFK88578.1 (Hypothetical protein); SFK88589.1 (Hypothetical protein); SFK88600.1 (Hypothetical protein); SFK88614.1 (HNH endonuclease) -> Mixed, incl. HNH nucleases, and Protein NO VEIN, C-terminal
SFL43953.1 (5-methylcytosine-specific restriction enzyme subunit McrC); SFL43971.1 (Hypothetical protein); SFL43985.1 (Hypothetical protein); SFL43879.1 (PD-(D/E)XK nuclease superfamily protein); SFL43897.1 (ATP-dependent exoDNAse (exonuclease V) beta subunit (contains helicase); SFL43915.1 (Hypothetical protein); SFL43935.1 (5-methylcytosine-specific restriction enzyme B); recD2 (Exodeoxyribonuclease V alpha subunit); SFL71391.1 (Site-specific DNA recombinase); SFL71411.1 (Hypothetical protein); SFL71433.1 (Hypothetical protein); SFL71451.1 (Exonuclease); SFL71470.1 (Fic family protein); SFL71490.1 (Calcineurin-like phosphoesterase superfamily protein) -> Mixed, incl. Exonuclease, and Recombinase, conserved site
SFL43953.1 (5-methylcytosine-specific restriction enzyme subunit McrC); SFL43971.1 (Hypothetical protein); SFL43985.1 (Hypothetical protein); SFL43879.1 (PD-(D/E)XK nuclease superfamily protein); SFL43915.1 (Hypothetical protein); SFL43935.1 (5-methylcytosine-specific restriction enzyme B) -> Mixed, incl. PD-(D/E)XK nuclease superfamily, and Restriction endodeoxyribonuclease activity
SFL71391.1 (Site-specific DNA recombinase); SFL71411.1 (Hypothetical protein); SFL71433.1 (Hypothetical protein); SFL71451.1 (Exonuclease); SFL71470.1 (Fic family protein); SFL71490.1 (Calcineurin-like phosphoesterase superfamily protein) -> Mixed, incl. Recombinase, conserved site, and Exonuclease domain in DNA-polymerase alpha and epsilon chain, ribonuclease T and other exonucleases
SFL46309.1 (Hypothetical protein); SFL46334.1 (Site-specific DNA recombinase); SFL46357.1 (Hypothetical protein); SFL58861.1 (Hypothetical protein); SFL58888.1 (Uncharacterized protein); SFL58910.1 (Hypothetical protein); SFL58936.1 (DNA polymerase III, epsilon subunit); SFL58965.1 (Hypothetical protein); SFL58991.1 (Hypothetical protein); SFL59020.1 (Esterase, PHB depolymerase family); SFL61548.1 (DNA repair photolyase); SFL61592.1 (Hypothetical protein); SFL66405.1 (Transposase domain); SFL66430.1 (Transposase DDE domain-containing protein) -> Mostly uncharacterized, incl. YgfB-like, and Recombinase, conserved site
SFL58910.1 (Hypothetical protein); SFL58936.1 (DNA polymerase III, epsilon subunit); SFL58965.1 (Hypothetical protein); SFL58991.1 (Hypothetical protein); SFL59020.1 (Esterase, PHB depolymerase family) -> Mixed, incl. Esterase, PHB depolymerase, and Exonuclease, RNase T/DNA polymerase III
SFL46309.1 (Hypothetical protein); SFL46334.1 (Site-specific DNA recombinase); SFL46357.1 (Hypothetical protein); SFL61548.1 (DNA repair photolyase); SFL61592.1 (Hypothetical protein); SFL66405.1 (Transposase domain); SFL66430.1 (Transposase DDE domain-containing protein) -> Mixed, incl. Recombinase, conserved site, and Transposase, IS4-like
SFK80751.1 (Integrase core domain-containing protein); SFK90322.1 (IS66 C-terminal element); SFL09698.1 (Hypothetical protein); SFL09713.1 (Transposase); SFL09730.1 (Transposase); SFL09753.1 (Transposase C of IS166 homeodomain-containing protein); SFL21792.1 (Protein of unknown function); SFL21810.1 (Hypothetical protein); SFL21826.1 (Transposase); SFL21843.1 (Transposase); SFL21861.1 (Transposase); SFL49149.1 (Transposase); SFL49162.1 (Transposase); SFL49172.1 (Transposase); SFL49206.1 (Hypothetical protein); SFL49223.1 (IS66 C-terminal element); SFL60798.1 (Integrase core domain-containing protein); SFL62612.1 (Putative transposase); SFL63940.1 (Hypothetical protein); SFL63979.1 (Integrase core domain-containing protein); SFL63998.1 (Transposase IS116/IS110/IS902 family protein); SFL64038.1 (Hypothetical protein); SFL64057.1 (Amidohydrolase); SFL64077.1 (Transposase); SFL64097.1 (Transposase InsO and inactivated derivatives); SFL64116.1 (Helix-turn-helix domain-containing protein); SFL64133.1 (Polymer-forming protein); SFL64153.1 (Putative transposase); SFL64211.1 (tRNA synthetases class I (W and Y)); SFL64234.1 (Transposase); SFL64862.1 (UDP-glucose-4-epimerase GalE); SFL65803.1 (IS66 C-terminal element); SFL68942.1 (Transposase IS66 family protein); SFL71355.1 (IS66 C-terminal element); SFL72387.1 (Putative transposase); SFL74698.1 (Putative transposase); SFL74715.1 (Putative transposase); SFL74735.1 (Transposase, IS30 family); SFL74905.1 (DDE domain-containing protein); SFL75245.1 (Transposase (or an inactivated derivative)); SFL75685.1 (Transposase); SFL75780.1 (Transposase); SFL75889.1 (Hypothetical protein); SFL75915.1 (Helix-turn-helix domain-containing protein) -> Mixed, incl. DDE transposase sub-family, and DNA integration
SFK80751.1 (Integrase core domain-containing protein); SFK90322.1 (IS66 C-terminal element); SFL09698.1 (Hypothetical protein); SFL09713.1 (Transposase); SFL09730.1 (Transposase); SFL09753.1 (Transposase C of IS166 homeodomain-containing protein); SFL21826.1 (Transposase); SFL21843.1 (Transposase); SFL21861.1 (Transposase); SFL49149.1 (Transposase); SFL49162.1 (Transposase); SFL49172.1 (Transposase); SFL49206.1 (Hypothetical protein); SFL49223.1 (IS66 C-terminal element); SFL60798.1 (Integrase core domain-containing protein); SFL63940.1 (Hypothetical protein); SFL63979.1 (Integrase core domain-containing protein); SFL63998.1 (Transposase IS116/IS110/IS902 family protein); SFL64038.1 (Hypothetical protein); SFL64057.1 (Amidohydrolase); SFL64077.1 (Transposase); SFL64097.1 (Transposase InsO and inactivated derivatives); SFL64116.1 (Helix-turn-helix domain-containing protein); SFL65803.1 (IS66 C-terminal element); SFL68942.1 (Transposase IS66 family protein); SFL71355.1 (IS66 C-terminal element); SFL74698.1 (Putative transposase); SFL74715.1 (Putative transposase); SFL74735.1 (Transposase, IS30 family); SFL75685.1 (Transposase); SFL75780.1 (Transposase); SFL75889.1 (Hypothetical protein); SFL75915.1 (Helix-turn-helix domain-containing protein) -> Mixed, incl. DDE transposase sub-family, and Transposase IS3/IS911family
SFK90322.1 (IS66 C-terminal element); SFL09698.1 (Hypothetical protein); SFL09713.1 (Transposase); SFL09730.1 (Transposase); SFL09753.1 (Transposase C of IS166 homeodomain-containing protein); SFL21826.1 (Transposase); SFL21843.1 (Transposase); SFL21861.1 (Transposase); SFL49149.1 (Transposase); SFL49162.1 (Transposase); SFL49172.1 (Transposase); SFL49206.1 (Hypothetical protein); SFL49223.1 (IS66 C-terminal element); SFL63940.1 (Hypothetical protein); SFL63979.1 (Integrase core domain-containing protein); SFL63998.1 (Transposase IS116/IS110/IS902 family protein); SFL64038.1 (Hypothetical protein); SFL65803.1 (IS66 C-terminal element); SFL68942.1 (Transposase IS66 family protein); SFL71355.1 (IS66 C-terminal element); SFL74735.1 (Transposase, IS30 family); SFL75685.1 (Transposase); SFL75780.1 (Transposase); SFL75889.1 (Hypothetical protein); SFL75915.1 (Helix-turn-helix domain-containing protein) -> Mixed, incl. DDE transposase sub-family, and Transposase IS66, Orf2
SFK90322.1 (IS66 C-terminal element); SFL09713.1 (Transposase); SFL09730.1 (Transposase); SFL09753.1 (Transposase C of IS166 homeodomain-containing protein); SFL21826.1 (Transposase); SFL21843.1 (Transposase); SFL21861.1 (Transposase); SFL49149.1 (Transposase); SFL49162.1 (Transposase); SFL49172.1 (Transposase); SFL49223.1 (IS66 C-terminal element); SFL65803.1 (IS66 C-terminal element); SFL68942.1 (Transposase IS66 family protein); SFL71355.1 (IS66 C-terminal element); SFL75685.1 (Transposase); SFL75780.1 (Transposase) -> DDE transposase sub-family, and Transposase IS66, Orf2
